TCA cycle II (plants and fungi)

Organism: Zea mays CML228
Source: MaizeGDB_E2P2_CML228 E2P2 pathway table (computationally predicted pathway/genome database)

Steps:
1. fumarate + H2O <=> (S)-malate (EC 4.2.1.2; FUMHYDR-RXN)
   enzyme: fumarate hydratase, encoded by Zm00022ab016180, Zm00022ab055060, Zm00022ab108560, Zm00022ab167410, Zm00022ab175750, Zm00022ab251650, Zm00022ab314230, Zm00022ab358490
   follows step 9
2. (S)-malate + NAD+ <=> oxaloacetate + NADH + H+ (EC 1.1.1.37; MALATE-DEH-RXN)
   enzyme: (S)-malate dehydrogenase (NAD(+), oxaloacetate-forming), encoded by Zm00022ab041780, Zm00022ab046250, Zm00022ab059580, Zm00022ab075160, Zm00022ab135810, Zm00022ab159800, Zm00022ab181610, Zm00022ab224270, Zm00022ab301700, Zm00022ab309960, Zm00022ab334120, Zm00022ab349960, Zm00022ab447770
3. acetyl-CoA + H2O + oxaloacetate => citrate + coenzyme A + H+ (EC 2.3.3.3, 2.3.3.16, 2.3.3.1; CITSYN-RXN)
   enzyme: citrate (Re)-synthase, encoded by Zm00022ab208840, Zm00022ab208850, Zm00022ab239630, Zm00022ab242610
4. citrate <=> cis-aconitate + H2O (EC 4.2.1.3; ACONITATEDEHYDR-RXN)
   no enzyme is linked to this step in the database
5. cis-aconitate + H2O <=> D-threo-isocitrate (EC 4.2.1.3; ACONITATEHYDR-RXN)
   no enzyme is linked to this step in the database
6. NAD+ + D-threo-isocitrate => 2-oxoglutarate + NADH + CO2 (EC 1.1.1.286, 1.1.1.41; ISOCITRATE-DEHYDROGENASE-NAD+-RXN)
   enzyme: isocitrate--homoisocitrate dehydrogenase, encoded by Zm00022ab009340, Zm00022ab130430, Zm00022ab185660, Zm00022ab249580, Zm00022ab338800, Zm00022ab431290
7. 2-oxoglutarate + coenzyme A + NAD+ => succinyl-CoA + CO2 + NADH (EC 1.2.1.105; 2OXOGLUTARATEDEH-RXN)
   no enzyme is linked to this step in the database
8. succinyl-CoA + ADP + phosphate <=> succinate + coenzyme A + ATP (EC 6.2.1.5; SUCCCOASYN-RXN)
   enzyme: succinate--CoA ligase (ADP-forming), encoded by Zm00022ab062600, Zm00022ab108900, Zm00022ab187050, Zm00022ab251370, Zm00022ab331240
9. an electron-transfer quinone + succinate [in] <=> an electron-transfer quinol + fumarate [in] (EC 1.3.5.1; RXN-14971; location: inner membrane (sensu Gram-negative Bacteria))
   enzyme: succinate dehydrogenase, encoded by Zm00022ab050430, Zm00022ab055930, Zm00022ab099470, Zm00022ab119410, Zm00022ab130450, Zm00022ab175330, Zm00022ab216690, Zm00022ab221620, Zm00022ab223670, Zm00022ab231980, Zm00022ab232630, Zm00022ab265620, Zm00022ab295800, Zm00022ab296060, Zm00022ab298640, Zm00022ab304730, Zm00022ab343600, Zm00022ab364170, Zm00022ab384620

Genes (55): Zm00022ab016180, Zm00022ab055060, Zm00022ab108560, Zm00022ab167410, Zm00022ab175750, Zm00022ab251650, Zm00022ab314230, Zm00022ab358490, Zm00022ab041780, Zm00022ab046250, Zm00022ab059580, Zm00022ab075160, Zm00022ab135810, Zm00022ab159800, Zm00022ab181610, Zm00022ab224270, Zm00022ab301700, Zm00022ab309960, Zm00022ab334120, Zm00022ab349960, Zm00022ab447770, Zm00022ab208840, Zm00022ab208850, Zm00022ab239630, Zm00022ab242610, Zm00022ab009340, Zm00022ab130430, Zm00022ab185660, Zm00022ab249580, Zm00022ab338800, Zm00022ab431290, Zm00022ab062600, Zm00022ab108900, Zm00022ab187050, Zm00022ab251370, Zm00022ab331240, Zm00022ab050430, Zm00022ab055930, Zm00022ab099470, Zm00022ab119410, Zm00022ab130450, Zm00022ab175330, Zm00022ab216690, Zm00022ab221620, Zm00022ab223670, Zm00022ab231980, Zm00022ab232630, Zm00022ab265620, Zm00022ab295800, Zm00022ab296060, Zm00022ab298640, Zm00022ab304730, Zm00022ab343600, Zm00022ab364170, Zm00022ab384620

Identifier: PWY-5690
Synonyms: TCA cycle -- aerobic respiration; tricarboxylic acid cycle; citric acid cycle; Szent-Gyorgyi-Krebs cycle; Krebs cycle
Pathway class: TCA cycle
Evidence in the reference record: computational

Summary (from the reference record of this pathway):
One of the main differences between the eukaryotic TCA cycle (described in this pathway) and the prokaryotic TCA cycle I (prokaryotic) is that the later contains an alternative route between (S)-malate and oxaloacetate, catalyzed by the enzyme malate:quinone oxidoreductase (EC 1.1.99.16). That enzyme is found in some bacteria, but is absence from most eukaryotes, in which the reaction is catalyzed only by the mitochondrial malate dehydrogenase (EC 1.1.1.37). Another difference concerns the enzyme isocitrate dehydrogenase. Prokaryotes possess only an isocitrate dehydrogenase (NADP-dependent) form, which supports both respiration via the TCA cycle and glutamate biosynthesis for anabolic reactions. Eukaryotes, on the other hand, have two types of the enzyme - NADP-dependent forms (EC 1.1.1.42) and NAD-dependent forms (EC 1.1.1.41). It has been shown that the NADP-dependent enzymes are involved primarily in glutamate biosynthesis, while the NAD-dependent enzymes are involved in respiration [PMID 2198251].
